Target: A6HG65
Organism: Rattus norvegicus (translated from human by orthology)
Evidence: text mining, prediction, high-throughput screens or automatic expansion of pathway diagrams; not curated as such by hand
Identifier: A6HG65

Text-mined or predicted regulation:
Epo (Erythropoietin) acts on A6HG65 [Sparser; PMID 32027948]
Taok1 acts on A6HG65 [Sparser; PMID 31042012]
Tp53 (Cellular tumor antigen p53) induces transcription of A6HG65 [ExTRI, PAZAR, DoRothEA confidence D; PMID 23499005]
Transcription factors without a cited paper, each regulates transcription of A6HG65: A0A8I5ZMQ8, E2f4, Egr1, Ets1, Hnf4a, Runx1, Tfap2c [PAZAR, DoRothEA confidence D]; Nrf1 [ENCODE-proximal]